Organism: Erigeron canadensis
Source: MapMan bin assignment (PLAZA 5.0)

Genes assigned to this bin (1):
- ECA232G3059

MapMan bin: DNA damage response > DNA damage sensing and signalling > DNA damage checkpoint activation > 9-1-1 DNA damage sensor complex > component HUS1
Identifier: 14.1.3.2.3
Parent bin: DNA damage response > DNA damage sensing and signalling > DNA damage checkpoint activation > 9-1-1 DNA damage sensor complex
